AMP biosynthesis via salvage pathway in Aspergillus calidoustus

Class: Purine metabolism. Proteins placed by automatic annotation (unreviewed entries).

Sub-pathway: AMP from adenine
Step 1 of 1: adenine phosphoribosyltransferase (EC 2.4.2.7). Genes: ASPCAL09911 (A0A0U5G530)
  AMP + diphosphate = 5-phospho-alpha-D-ribose 1-diphosphate + adenine [RHEA:16609]

Sub-pathway: AMP from adenosine
Step 1 of 1: adenosine kinase (EC 2.7.1.20). Genes: ASPCAL13071 (A0A0U5GF80)
  adenosine + ATP = AMP + ADP + H(+) [RHEA:20824]
